A KEGG organism pathway
Organism: Hibiscus syriacus (Rose-of-Sharon) (Eukaryotes > Plants > Eudicots > Mallow family)
Projected from a reference pathway through KEGG orthologs, so not all of it need apply to this organism.

Reactions:
  Cholesterol => 22-Hydroxycholesterol. Cholesterol + [Reduced NADPH---hemoprotein reductase] + Oxygen <=> 22-Hydroxycholesterol + [Oxidized NADPH---hemoprotein reductase] + H2O (R12846, EC 1.14.14.-). Catalysed by cholesterol 22-hydroxylase: 120205370.

This pathway is Biosynthesis of various alkaloids - Hibiscus syriacus (Rose-of-Sharon).
KEGG pathway hsyr00996
Class: Metabolism > Biosynthesis of other secondary metabolites
